MapMan bin: Protein biosynthesis > translation elongation > eEF5 poly-P/G elongation factor activity > regulatory eEF5 hypusination
Species: Carica papaya
Database: MapMan bin assignment (PLAZA 5.0)
Identifier: 17.5.3.2
Parent bin: Protein biosynthesis > translation elongation > eEF5 poly-P/G elongation factor activity
Child terms with annotated genes: Protein biosynthesis > translation elongation > eEF5 poly-P/G elongation factor activity > regulatory eEF5 hypusination > deoxyhypusine synthase (1); Protein biosynthesis > translation elongation > eEF5 poly-P/G elongation factor activity > regulatory eEF5 hypusination > deoxyhypusine hydroxylase (1)

Protein biosynthesis > translation elongation > eEF5 poly-P/G elongation factor activity > regulatory eEF5 hypusination > deoxyhypusine synthase (1):
Cpa.g.sc19.251

Protein biosynthesis > translation elongation > eEF5 poly-P/G elongation factor activity > regulatory eEF5 hypusination > deoxyhypusine hydroxylase (1):
Cpa.g.sc50.47
